Transport, Inner Membrane in Arenitalea lutea P7 3 5
Subsystem of EMBL GEMs Arenitalea lutea P7 3 5, a genome-scale metabolic model of Arenitalea lutea P7 3 5. It holds 84 reactions and 31 genes.
The model file names no subsystems; reactions are grouped by the subsystem or pathway that their identifiers have in BiGG, VMH, KEGG or MetaCyc, so a group may be only a fragment of its pathway.

- 1,2-Diacyl-sn-glycerol (dihexadec-9-enoyl, n-C16:1) [periplasm] => 1,2-Diacyl-sn-glycerol (dihexadec-9-enoyl, n-C16:1) [cytosol]. 1,2 diacylglycerol transport via flipping (periplasm to cytoplasm, n-C16:1), no gene assigned.
- 1,2-Diacyl-sn-glycerol (dioctadec-11-enoyl, n-C18:1) [periplasm] => 1,2-Diacyl-sn-glycerol (dioctadec-11-enoyl, n-C18:1) [cytosol]. 1,2 diacylglycerol transport via flipping (periplasm to cytoplasm, n-C18:1), no gene assigned.
- 2-tetradec-7-enoyl-sn-glycerol 3-phosphate [periplasm] => 2-tetradec-7-enoyl-sn-glycerol 3-phosphate [cytosol]. 2-Acyl-sn-glycero-3-phosphatidate (n-C14:1) transporter via facilitated diffusion (periplasm), no gene assigned.
- 2-octadec-11-enoyl-sn-glycerol 3-phosphate [periplasm] => 2-octadec-11-enoyl-sn-glycerol 3-phosphate [cytosol]. 2-Acyl-sn-glycero-3-phosphatidate (n-C18:1) transporter via facilitated diffusion (periplasm), no gene assigned.
- 2-Acyl-sn-glycero-3-phosphoethanolamine (n-C12:0) [periplasm] => 2-Acyl-sn-glycero-3-phosphoethanolamine (n-C12:0) [cytosol]. 2-Acyl-sn-glycero-3-phosphoethanolamine (n-C12:0) transporter via facilitated diffusion (periplasm), no gene assigned.
- 2-Acyl-sn-glycero-3-phosphoethanolamine (n-C14:0) [periplasm] => 2-Acyl-sn-glycero-3-phosphoethanolamine (n-C14:0) [cytosol]. 2-Acyl-sn-glycero-3-phosphoethanolamine (n-C14:0) transporter via facilitated diffusion (periplasm), no gene assigned.
- 2-Acyl-sn-glycero-3-phosphoethanolamine (n-C14:1) [periplasm] => 2-Acyl-sn-glycero-3-phosphoethanolamine (n-C14:1) [cytosol]. 2-Acyl-sn-glycero-3-phosphoethanolamine (n-C14:1) transporter via facilitated diffusion (periplasm), no gene assigned.
- 2-Acyl-sn-glycero-3-phosphoethanolamine (n-C18:0) [periplasm] => 2-Acyl-sn-glycero-3-phosphoethanolamine (n-C18:0) [cytosol]. 2-Acyl-sn-glycero-3-phosphoethanolamine (n-C18:0) transporter via facilitated diffusion (periplasm), no gene assigned.
- 2-Acyl-sn-glycero-3-phosphoglycerol (n-C12:0) [periplasm] => 2-Acyl-sn-glycero-3-phosphoglycerol (n-C12:0) [cytosol]. 2-Acyl-sn-glycero-3-phosphoglycerol (n-C12:0) transporter via facilitated diffusion (periplasm), no gene assigned.
- 2-Acyl-sn-glycero-3-phosphoglycerol (n-C14:0) [periplasm] => 2-Acyl-sn-glycero-3-phosphoglycerol (n-C14:0) [cytosol]. 2-Acyl-sn-glycero-3-phosphoglycerol (n-C14:0) transporter via facilitated diffusion (periplasm), no gene assigned.
- 2-Acyl-sn-glycero-3-phosphoglycerol (n-C14:1) [periplasm] => 2-Acyl-sn-glycero-3-phosphoglycerol (n-C14:1) [cytosol]. 2-Acyl-sn-glycero-3-phosphoglycerol (n-C14:1) transporter via facilitated diffusion (periplasm), no gene assigned.
- 2-Acyl-sn-glycero-3-phosphoglycerol (n-C16:0) [periplasm] => 2-Acyl-sn-glycero-3-phosphoglycerol (n-C16:0) [cytosol]. 2-Acyl-sn-glycero-3-phosphoglycerol (n-C16:0) transporter via facilitated diffusion (periplasm), no gene assigned.
- 2-Acyl-sn-glycero-3-phosphoglycerol (n-C16:1) [periplasm] => 2-Acyl-sn-glycero-3-phosphoglycerol (n-C16:1) [cytosol]. 2-Acyl-sn-glycero-3-phosphoglycerol (n-C16:1) transporter via facilitated diffusion (periplasm), no gene assigned.
- H+ [periplasm] + 3-Methylbutanoic acid [periplasm] => H+ [cytosol] + 3-Methylbutanoic acid [cytosol]. H+/Isovalerate symport (periplasm), encoded by WP_019387233.1.
- Sodium [periplasm] + 3-Methylbutanoic acid [periplasm] => Sodium [cytosol] + 3-Methylbutanoic acid [cytosol]. Na+/Isovalerate symport (periplasm), encoded by WP_019387233.1.
- H+ [periplasm] + 3-Oxoadipate [periplasm] <=> H+ [cytosol] + 3-Oxoadipate [cytosol]. 3OXOADPt LPAREN pp RPAREN, no gene assigned.
- H+ [periplasm] + 4-Hydroxyphenylacetate [periplasm] => H+ [cytosol] + 4-Hydroxyphenylacetate [cytosol]. 4 hydroxyphenylacetate transport in via proton symport periplasm, encoded by WP_019386676.1.
- 5-Dehydro-D-gluconate [periplasm] + H+ [periplasm] <=> 5-Dehydro-D-gluconate [cytosol] + H+ [cytosol]. 5-Dehydro-D-gluconate transport via proton symport, reversible (periplasm), encoded by WP_019387377.1.
- Acetate [periplasm] + H+ [periplasm] <=> Acetate [cytosol] + H+ [cytosol]. Acetate reversible transport via proton symport (periplasm), encoded by WP_019387233.1.
- Acetate [periplasm] + Sodium [periplasm] <=> Acetate [cytosol] + Sodium [cytosol]. Na+/Acetate symport (periplasm), encoded by WP_019387233.1.
- ATP [cytosol] + H2O [cytosol] + D-Alanyl-D-alanine [periplasm] => ADP [cytosol] + D-Alanyl-D-alanine [cytosol] + H+ [cytosol] + Phosphate [cytosol]. D-alanyl-D-alanine (DalaDala) transport via ABC system (periplasm), no gene assigned.
- Arsenite [cytosol] + Sodium [periplasm] => Sodium [cytosol] + Arsenite [periplasm]. Arsenite transporter via sodium antiport (periplasm), encoded by WP_019387977.1.
- L-Aspartate [periplasm] + H+ [periplasm] => L-Aspartate [cytosol] + H+ [cytosol]. L-aspartate transport in via proton symport (periplasm), encoded by WP_019387482.1.
- Butyrate (n-C4:0) [periplasm] + H+ [periplasm] <=> Butyrate (n-C4:0) [cytosol] + H+ [cytosol]. Butyrate transport via proton symport, reversible (periplasm), encoded by WP_019387233.1.
- Butyrate (n-C4:0) [periplasm] + Sodium [periplasm] => Butyrate (n-C4:0) [cytosol] + Sodium [cytosol]. Butyrate transport via sodium symport (periplasm), encoded by WP_019387233.1.
- Catechol [periplasm] <=> Catechol [cytosol]. Catechol transport via diffusion   periplasm, no gene assigned.
- CO2 [periplasm] <=> CO2 [cytosol]. CO2 transporter via diffusion (periplasm), spontaneous (no gene).
- H+ [periplasm] + D Arabinose [cytosol] => H+ [cytosol] + D Arabinose [periplasm]. D-arabinose transport via proton antiport (periplasm), encoded by WP_019386150.1.
- Ethanol [periplasm] <=> Ethanol [cytosol]. Ethanol reversible transport via diffusion (periplasm), spontaneous (no gene).
- ATP [cytosol] + Coenzyme A [cytosol] + H+ [periplasm] + Isobutyrate [periplasm] => AMP [cytosol] + H+ [cytosol] + Diphosphate [cytosol] + Isobutyryl-CoA [cytosol]. Fatty-acid--CoA ligase (isobutanoate transport via vectoral Co-A coupling), encoded by WP_081496185.1.
- ATP [cytosol] + Coenzyme A [cytosol] + Butyrate (n-C4:0) [periplasm] + H+ [periplasm] => AMP [cytosol] + Butanoyl-CoA [cytosol] + H+ [cytosol] + Diphosphate [cytosol]. Fatty-acid--CoA ligase (butanoate transport via vectoral Co-A coupling), encoded by WP_081496185.1.
- ATP [cytosol] + Coenzyme A [cytosol] + H+ [periplasm] + 3-Methylbutanoic acid [periplasm] => AMP [cytosol] + H+ [cytosol] + Diphosphate [cytosol] + Isovaleryl-CoA [cytosol]. Fatty-acid--CoA ligase (isovalerate transport via vectoral Co-A coupling), encoded by WP_081496185.1.
- GTP [cytosol] + H2O [cytosol] + Fe2+ [periplasm] => Fe2+ [cytosol] + GDP [cytosol] + H+ [cytosol] + Phosphate [cytosol]. Iron (II) transport via ABC system (GTP) (periplasm), encoded by WP_019388258.1.
- GTP [cytosol] + H2O [cytosol] + Fe3+ [periplasm] => Fe3+ [cytosol] + GDP [cytosol] + H+ [cytosol] + Phosphate [cytosol]. Iron (III) transport via ABC system (GTP) (periplasm), encoded by WP_019388258.1.
- ATP [cytosol] + Enterochelin [cytosol] + H2O [cytosol] => ADP [cytosol] + H+ [cytosol] + Phosphate [cytosol] + Enterochelin [periplasm]. Enterochelin transport2 via ABC system periplasm, encoded by WP_019387058.1.
- Enterochelin [cytosol] + H+ [periplasm] => H+ [cytosol] + Enterochelin [periplasm]. Enterochelin transport (secretion), encoded by WP_019386882.1.
- L-Galactonate [periplasm] + H+ [periplasm] => L-Galactonate [cytosol] + H+ [cytosol]. L-galactonate transport via proton symport (periplasm), no gene assigned.
- D-Galacturonate [periplasm] + H+ [periplasm] <=> D-Galacturonate [cytosol] + H+ [cytosol]. D-galacturonate transport via proton symport, reversible (periplasm), encoded by WP_019386675.1.
- D-Gluconate [periplasm] + H+ [periplasm] <=> D-Gluconate [cytosol] + H+ [cytosol]. D-gluconate transport via proton symport, reversible (periplasm), encoded by WP_019387377.1.
- D-Glucose [periplasm] + H+ [periplasm] => D-Glucose [cytosol] + H+ [cytosol]. D-glucose transport in via proton symport (periplasm), encoded by WP_019386668.1.
- D-Glucuronate [periplasm] + H+ [periplasm] <=> D-Glucuronate [cytosol] + H+ [cytosol]. D-glucuronate transport via proton symport, reversible (periplasm), encoded by WP_019386675.1.
- L-Glutamate [periplasm] + H+ [periplasm] <=> L-Glutamate [cytosol] + H+ [cytosol]. L-glutamate transport via proton symport, reversible (periplasm), encoded by WP_019387482.1.
- H2O [periplasm] <=> H2O [cytosol]. H2O transport via diffusion (periplasm), spontaneous (no gene).
- Hypoxanthine [periplasm] <=> Hypoxanthine [cytosol]. Hypoxanthine transport (periplasm), no gene assigned.
- H+ [periplasm] + L-Idonate [periplasm] <=> H+ [cytosol] + L-Idonate [cytosol]. L-idonate transport via proton symport, reversible (periplasm) (EC 3.6.3), encoded by WP_019387377.1.
- Myo-Inositol [periplasm] + Sodium [periplasm] => Myo-Inositol [cytosol] + Sodium [cytosol]. Na+/myo-inositol symporter (periplasm), encoded by WP_019386451.1.
- ATP [cytosol] + H2O [cytosol] + KDO(2)-lipid IV(A) [cytosol] => ADP [cytosol] + H+ [cytosol] + Phosphate [cytosol] + KDO(2)-lipid IV(A) [periplasm]. KDO(2)-lipid IV A transport via ABC system (periplasm), encoded by WP_019387103.1 or WP_019388778.1.
- L-alanine-L-glutamate [periplasm] + H+ [periplasm] => L-alanine-L-glutamate [cytosol] + H+ [cytosol]. L-alanyl-L-glutamate transport in via proton symport (periplasm), encoded by WP_019387939.1 or WP_019387940.1.
- H+ [periplasm] + Melibiose [periplasm] => H+ [cytosol] + Melibiose [cytosol]. Melibiose transport in via symport (periplasm), encoded by WP_019387965.1.
- Methanol [periplasm] <=> Methanol [cytosol]. Methanol reversible transport via diffusion (periplasm), spontaneous (no gene).
- NMN [periplasm] => NMN [cytosol]. NMN permease (periplasm), encoded by WP_019386016.1.
- ATP [cytosol] + H2O [cytosol] + Nitrate [periplasm] => ADP [cytosol] + H+ [cytosol] + Nitrate [cytosol] + Phosphate [cytosol]. Nitrate transport via ABC system (periplasm) (EC 3.6.3.26), encoded by WP_019386473.1 and WP_019386476.1.
- Formate [cytosol] + Oxalate [periplasm] <=> Oxalate [cytosol] + Formate [periplasm]. Oxalate:Formate antiporter (periplasm), encoded by WP_019387084.1.
- ATP [cytosol] + H2O [cytosol] + 1,2-ditetradec-7-enoyl-sn-glycerol 3-phosphate [cytosol] => ADP [cytosol] + H+ [cytosol] + Phosphate [cytosol] + 1,2-ditetradec-7-enoyl-sn-glycerol 3-phosphate [periplasm]. Phosphatidate transport via ABC system (n-C14:1, periplasm), encoded by WP_019387103.1 or WP_019388778.1.
- ATP [cytosol] + H2O [cytosol] + 1,2-dihexadec-9-enoyl-sn-glycerol 3-phosphate [cytosol] => ADP [cytosol] + H+ [cytosol] + Phosphate [cytosol] + 1,2-dihexadec-9-enoyl-sn-glycerol 3-phosphate [periplasm]. Phosphatidate transport via ABC system (n-C16:1, periplasm), encoded by WP_019387103.1 or WP_019388778.1.
- ATP [cytosol] + H2O [cytosol] + 1,2-dioctadec-11-enoyl-sn-glycerol 3-phosphate [cytosol] => ADP [cytosol] + H+ [cytosol] + Phosphate [cytosol] + 1,2-dioctadec-11-enoyl-sn-glycerol 3-phosphate [periplasm]. Phosphatidate transport via ABC system (n-C18:1, periplasm), encoded by WP_019387103.1 or WP_019388778.1.
- Sodium [periplasm] + Phenylacetic acid [periplasm] <=> Sodium [cytosol] + Phenylacetic acid [cytosol]. Phenylacetic acid transport via sodium symport MSF, no gene assigned.
- ATP [cytosol] + H2O [cytosol] + Phosphatidylethanolamine (didodecanoyl, n-C12:0) [cytosol] => ADP [cytosol] + H+ [cytosol] + Phosphate [cytosol] + Phosphatidylethanolamine (didodecanoyl, n-C12:0) [periplasm]. Phosphatidylethanolamine transport via ABC system (n-C12:0, periplasm), encoded by WP_019387103.1 or WP_019387320.1 or WP_019388778.1.
- ATP [cytosol] + H2O [cytosol] + Phosphatidylethanolamine (ditetradecanoyl, n-C14:0) [cytosol] => ADP [cytosol] + H+ [cytosol] + Phosphate [cytosol] + Phosphatidylethanolamine (ditetradecanoyl, n-C14:0) [periplasm]. Phosphatidylethanolamine transport via ABC system (n-C14:0, periplasm), encoded by WP_019387103.1 or WP_019388778.1.
- ATP [cytosol] + H2O [cytosol] + Phosphatidylethanolamine (ditetradec-7-enoyl, n-C14:1) [cytosol] => ADP [cytosol] + H+ [cytosol] + Phosphate [cytosol] + Phosphatidylethanolamine (ditetradec-7-enoyl, n-C14:1) [periplasm]. Phosphatidylethanolamine transport via ABC system (n-C14:1, periplasm), encoded by WP_019387103.1 or WP_019388778.1.
- ATP [cytosol] + H2O [cytosol] + Phosphatidylethanolamine (dihexadecanoyl, n-C16:0) [cytosol] => ADP [cytosol] + H+ [cytosol] + Phosphate [cytosol] + Phosphatidylethanolamine (dihexadecanoyl, n-C16:0) [periplasm]. Phosphatidylethanolamine transport via ABC system (n-C16:0, periplasm), encoded by WP_019387103.1 or WP_019387320.1 or WP_019388778.1.
- ATP [cytosol] + H2O [cytosol] + Phosphatidylethanolamine (dihexadec-9enoyl, n-C16:1) [cytosol] => ADP [cytosol] + H+ [cytosol] + Phosphate [cytosol] + Phosphatidylethanolamine (dihexadec-9enoyl, n-C16:1) [periplasm]. Phosphatidylethanolamine transport via ABC system (n-C16:1, periplasm), encoded by WP_019387103.1 or WP_019387320.1 or WP_019388778.1.
- ATP [cytosol] + H2O [cytosol] + Phosphatidylethanolamine (dioctadecanoyl, n-C18:0) [cytosol] => ADP [cytosol] + H+ [cytosol] + Phosphate [cytosol] + Phosphatidylethanolamine (dioctadecanoyl, n-C18:0) [periplasm]. Phosphatidylethanolamine transport via ABC system (n-C18:0, periplasm), encoded by WP_019387103.1 or WP_019387320.1 or WP_019388778.1.
- ATP [cytosol] + H2O [cytosol] + Phosphatidylethanolamine (dioctadec-11-enoyl, n-C18:1) [cytosol] => ADP [cytosol] + H+ [cytosol] + Phosphate [cytosol] + Phosphatidylethanolamine (dioctadec-11-enoyl, n-C18:1) [periplasm]. Phosphatidylethanolamine transport via ABC system (n-C18:1, periplasm), encoded by WP_019387103.1 or WP_019387320.1 or WP_019388778.1.
- ATP [cytosol] + H2O [cytosol] + Phosphatidylglycerol (didodecanoyl, n-C12:0) [cytosol] => ADP [cytosol] + H+ [cytosol] + Phosphate [cytosol] + Phosphatidylglycerol (didodecanoyl, n-C12:0) [periplasm]. Phosphatidylglycerol transport via ABC system (n-C12:0, periplasm), encoded by WP_019387103.1 or WP_019388778.1.
- ATP [cytosol] + H2O [cytosol] + Phosphatidylglycerol (ditetradecanoyl, n-C14:0) [cytosol] => ADP [cytosol] + H+ [cytosol] + Phosphate [cytosol] + Phosphatidylglycerol (ditetradecanoyl, n-C14:0) [periplasm]. Phosphatidylglycerol transport via ABC system (n-C14:0, periplasm), encoded by WP_019387103.1 or WP_019388778.1.
- ATP [cytosol] + H2O [cytosol] + Phosphatidylglycerol (ditetradec-7-enoyl, n-C14:1) [cytosol] => ADP [cytosol] + H+ [cytosol] + Phosphate [cytosol] + Phosphatidylglycerol (ditetradec-7-enoyl, n-C14:1) [periplasm]. Phosphatidylglycerol transport via ABC system (n-C14:1, periplasm), encoded by WP_019387103.1 or WP_019388778.1.
- ATP [cytosol] + H2O [cytosol] + Phosphatidylglycerol (dihexadecanoyl, n-C16:0) [cytosol] => ADP [cytosol] + H+ [cytosol] + Phosphate [cytosol] + Phosphatidylglycerol (dihexadecanoyl, n-C16:0) [periplasm]. Phosphatidylglycerol transport via ABC system (n-C16:0, periplasm), encoded by WP_019387103.1 or WP_019388778.1.
- ATP [cytosol] + H2O [cytosol] + Phosphatidylglycerol (dihexadec-9-enoyl, n-C16:1) [cytosol] => ADP [cytosol] + H+ [cytosol] + Phosphate [cytosol] + Phosphatidylglycerol (dihexadec-9-enoyl, n-C16:1) [periplasm]. Phosphatidylglycerol transport via ABC system (n-C16:1, periplasm), encoded by WP_019387103.1 or WP_019388778.1.
- ATP [cytosol] + H2O [cytosol] + Protoheme [cytosol] => ADP [cytosol] + H+ [cytosol] + Phosphate [cytosol] + Protoheme [periplasm]. Protoheme transport via ABC system (periplasm) (EC 3.6.3.41), encoded by WP_019386343.1 and WP_019388171.1 and WP_026010015.1.
- H2O [cytosol] + Diphosphate [cytosol] => 2 Phosphate [cytosol] + H+ [periplasm]. Inorganic diphosphatase (one proton translocation) (periplasm) (EC 3.6.1.1), encoded by WP_019386633.1.
- H+ [periplasm] + Propionate (n-C3:0) [periplasm] => H+ [cytosol] + Propionate (n-C3:0) [cytosol]. H+/Propionate symporter (periplasm), encoded by WP_019387233.1.
- Sodium [periplasm] + Propionate (n-C3:0) [periplasm] => Sodium [cytosol] + Propionate (n-C3:0) [cytosol]. Na+/Propionate symporter (periplasm), encoded by WP_019387233.1.
- ATP [cytosol] + H2O [cytosol] + L-Prolinylglycine [periplasm] => ADP [cytosol] + H+ [cytosol] + Phosphate [cytosol] + L-Prolinylglycine [cytosol]. L-Prolinylglycine (Pro-Gly) transport via ABC system (periplasm), no gene assigned.
- H+ [periplasm] + Pyruvate [periplasm] <=> H+ [cytosol] + Pyruvate [cytosol]. Pyruvate reversible transport via proton symport (periplasm), encoded by WP_019387233.1.
- Sodium [periplasm] + Pyruvate [periplasm] => Sodium [cytosol] + Pyruvate [cytosol]. Pyruvate transport via sodium symport, encoded by WP_019387233.1.
- H+ [periplasm] + L-Rhamnose [periplasm] => H+ [cytosol] + L-Rhamnose [cytosol]. L-rhamnose transport via proton symport (periplasm), encoded by WP_019386949.1.
- ATP [cytosol] + H2O [cytosol] + Salmochelin-S4 [cytosol] => ADP [cytosol] + H+ [cytosol] + Phosphate [cytosol] + Salmochelin-S4 [periplasm]. Salmochelin S4 transport via ABC system periplasm, encoded by WP_019387058.1.
- H+ [periplasm] + L-Valine [periplasm] <=> H+ [cytosol] + L-Valine [cytosol]. L-valine reversible transport via proton symport (periplasm), no gene assigned.
- H+ [periplasm] + D-Xylose [periplasm] => H+ [cytosol] + D-Xylose [cytosol]. D-xylose transport in via proton symport (periplasm), encoded by WP_019386668.1 or WP_019387010.1.
- H+ [periplasm] + Arsenate [periplasm] <=> Arsenate [cytosol] + H+ [cytosol]. Arsenate reversible transport via symport (periplasm), no gene assigned.
- Arsenate [cytosol] + Sodium [periplasm] => Sodium [cytosol] + Arsenate [periplasm]. Arsenate transporter via sodium antiport (periplasm), encoded by WP_019387977.1.
- H+ [cytosol] + Indole [cytosol] => H+ [periplasm] + Indole [periplasm]. Indole transport via proton symport, irreversible (periplasm), encoded by WP_019386738.1 or (WP_019386738.1 and WP_019386739.1).
- H+ [periplasm] + Indole [periplasm] <=> H+ [cytosol] + Indole [cytosol]. Indole transport via proton symport, reversible (periplasm), no gene assigned.